Organism: Amphritea opalescens. Proteins placed by automatic annotation (unreviewed entries).

Sub-pathway: phosphatidylethanolamine from CDP-diacylglycerol
Step 2 of 2: phosphatidylserine decarboxylase (EC 4.1.1.65). Genes: psd (EH243_05560, A0A430KSX7)
  a 1,2-diacyl-sn-glycero-3-phospho-L-serine + H(+) = a 1,2-diacyl-sn-glycero-3-phosphoethanolamine + CO2 [RHEA:20828]

Pathway: phosphatidylethanolamine biosynthesis (phospholipid metabolism) in Amphritea opalescens.
